Organism: Manihot esculenta
Source: MapMan bin assignment (MapMan store resource 540)

Genes assigned to this bin (6):
- LOC110605863 (probable protein phosphatase 2C 25)
- LOC110606945 (probable protein phosphatase 2C 74)
- LOC110618625 (probable protein phosphatase 2C 30)
- LOC110623863 (probable protein phosphatase 2C 30)
- LOC110627911 (probable protein phosphatase 2C 14)
- manes.13g022700

MapMan bin: Protein modification > phosphorylation > protein serine/threonine phosphatase superfamily > PPM/PP2C Mn/Mg-dependent phosphatase families > clade B phosphatase
Identifier: 18.4.25.2.2
Parent bin: Protein modification > phosphorylation > protein serine/threonine phosphatase superfamily > PPM/PP2C Mn/Mg-dependent phosphatase families
